MapMan bin: Vesicle trafficking > exocytic trafficking > Exocyst complex > component SEC6
Species: Durio zibethinus
Database: MapMan bin assignment (PLAZA 5.0)
Identifier: 22.5.1.4
Parent bin: Vesicle trafficking > exocytic trafficking > Exocyst complex

Genes assigned to this bin (1):
- Duzib187G1187
